Isopentenyl diphosphate biosynthesis via mevalonate pathway in Dicrurus megarhynchus

Class: Isoprenoid biosynthesis. Proteins placed by automatic annotation (unreviewed entries).

Sub-pathway: isopentenyl diphosphate from (R)-mevalonate
Step 1 of 3: mevalonate kinase (EC 2.7.1.36). Genes: Mvk (DICMEG_R06163, A0A7L0AD58)
  (R)-mevalonate + ATP = (R)-5-phosphomevalonate + ADP + H(+) [RHEA:17065]

Not placed at a step:
Other members. Genes: Pmvk (DICMEG_R03221, A0A7K9Z7F3)
